Protein biosynthesis > ribosome biogenesis > large ribosomal subunit (LSU) > LSU proteome > component RPL37a
Setaria italica, MapMan bin assignment (PLAZA 5.0)

Identifier: 17.1.2.1.40
Parent bin: Protein biosynthesis > ribosome biogenesis > large ribosomal subunit (LSU) > LSU proteome

Genes assigned to this bin (2):
- Seita.5G271000
- Seita.7G069200
